Organism: Luteibacter rhizovicinus DSM 16549. Proteins placed by automatic annotation (unreviewed entries).

Member: phosphatidylglycerol--prolipoprotein diacylglyceryl transferase (EC 2.5.1.145). Genes: lgt (BJI69_01540, A0A0G9HI96)
  L-cysteinyl-[prolipoprotein] + a 1,2-diacyl-sn-glycero-3-phospho-(1'-sn-glycerol) = an S-1,2-diacyl-sn-glyceryl-L-cysteinyl-[prolipoprotein] + sn-glycerol 1-phosphate + H(+) [RHEA:56712]

Pathway: lipoprotein biosynthesis (diacylglyceryl transfer) (protein modification) in Luteibacter rhizovicinus DSM 16549.
